Pathway: Valine, leucine and isoleucine biosynthesis - Citrobacter rodentium
KEGG pathway cro00290
Organism: Citrobacter rodentium (Prokaryotes > Bacteria > Enterobacteria > Citrobacter)
Projected from a reference pathway through KEGG orthologs, so not all of it need apply to this organism.
Class: Metabolism > Amino acid metabolism

[Valine/isoleucine biosynthesis, pyruvate => valine / 2-oxobutanoate => isoleucine (module M00019, complete in this genome)]
(1) Pyruvate => (S)-2-Acetolactate. (S)-2-Acetolactate + CO2 <=> 2 Pyruvate (R00226, EC 2.2.1.6). Catalysed by acetolactate synthase I/II/III large subunit: ilvI (ROD_00841), ilvG (ROD_39801), ilvB (ROD_40601); acetolactate synthase I/III small subunit: ilvH (ROD_00851), ilvN (ROD_40611); acetolactate synthase II small subunit: ilvM (ROD_39791).
(2) (S)-2-Acetolactate <=> 3-Hydroxy-3-methyl-2-oxobutanoic acid (R05071, EC 1.1.1.86). Catalysed by ketol-acid reductoisomerase: ilvC (ROD_39741).
(3) 3-Hydroxy-3-methyl-2-oxobutanoic acid <=> (R)-2,3-Dihydroxy-3-methylbutanoate. (R)-2,3-Dihydroxy-3-methylbutanoate + NADP+ <=> 3-Hydroxy-3-methyl-2-oxobutanoic acid + NADPH + H+ (R04440, EC 1.1.1.86). Catalysed by ketol-acid reductoisomerase: ilvC.
  Alternative to steps 2-3: (S)-2-Acetolactate => (R)-2,3-Dihydroxy-3-methylbutanoate. (R)-2,3-Dihydroxy-3-methylbutanoate + NADP+ <=> (S)-2-Acetolactate + NADPH + H+ (R04439, EC 1.1.1.86). Catalysed by ketol-acid reductoisomerase: ilvC.
(4) (R)-2,3-Dihydroxy-3-methylbutanoate => 3-Methyl-2-oxobutanoic acid. (R)-2,3-Dihydroxy-3-methylbutanoate <=> 3-Methyl-2-oxobutanoic acid + H2O (R04441, EC 4.2.1.9). Catalysed by dihydroxy-acid dehydratase: ilvD (ROD_39771).
(5) 3-Methyl-2-oxobutanoic acid => L-Valine. L-Valine + 2-Oxoglutarate <=> 3-Methyl-2-oxobutanoic acid + L-Glutamate (R01214, EC 2.6.1.42). Catalysed by branched-chain amino acid aminotransferase: ilvE (ROD_39781).
(6) New starting compound: 2-Oxobutanoate => (S)-2-Aceto-2-hydroxybutanoate. Pyruvate + 2-Oxobutanoate <=> (S)-2-Aceto-2-hydroxybutanoate + CO2 (R08648, EC 2.2.1.6). Catalysed by acetolactate synthase I/II/III large subunit: ilvI, ilvG, ilvB; acetolactate synthase I/III small subunit: ilvH, ilvN; acetolactate synthase II small subunit: ilvM.
(7) (S)-2-Aceto-2-hydroxybutanoate <=> (R)-3-Hydroxy-3-methyl-2-oxopentanoate (R05069, EC 1.1.1.86). Catalysed by ketol-acid reductoisomerase: ilvC.
(8) (R)-3-Hydroxy-3-methyl-2-oxopentanoate <=> (R)-2,3-Dihydroxy-3-methylpentanoate. (R)-2,3-Dihydroxy-3-methylpentanoate + NADP+ <=> (R)-3-Hydroxy-3-methyl-2-oxopentanoate + NADPH + H+ (R05068, EC 1.1.1.86). Catalysed by ketol-acid reductoisomerase: ilvC.
(9) (R)-2,3-Dihydroxy-3-methylpentanoate => (S)-3-Methyl-2-oxopentanoic acid. (R)-2,3-Dihydroxy-3-methylpentanoate <=> (S)-3-Methyl-2-oxopentanoic acid + H2O (R05070, EC 4.2.1.9). Catalysed by dihydroxy-acid dehydratase: ilvD.
(10) (S)-3-Methyl-2-oxopentanoic acid => L-Isoleucine. L-Isoleucine + 2-Oxoglutarate <=> (S)-3-Methyl-2-oxopentanoic acid + L-Glutamate (R02199, EC 2.6.1.42). Catalysed by branched-chain amino acid aminotransferase: ilvE.

[Leucine biosynthesis, 2-oxoisovalerate => 2-oxoisocaproate (module M00432, complete in this genome)]
(1) 3-Methyl-2-oxobutanoic acid + Acetyl-CoA => alpha-Isopropylmalate. alpha-Isopropylmalate + CoA <=> Acetyl-CoA + 3-Methyl-2-oxobutanoic acid + H2O (R01213, EC 2.3.3.13). Catalysed by 2-isopropylmalate synthase: leuA (ROD_00821).
(2) alpha-Isopropylmalate <=> (2R,3S)-3-Isopropylmalate. alpha-Isopropylmalate <=> 2-Isopropylmaleate + H2O (R03968, EC 4.2.1.33). Catalysed by 3-isopropylmalate/(R)-2-methylmalate dehydratase large subunit: leuC (ROD_00801); 3-isopropylmalate/(R)-2-methylmalate dehydratase small subunit: leuD (ROD_00791). Then: (2R,3S)-3-Isopropylmalate <=> 2-Isopropylmaleate + H2O (R04001, EC 4.2.1.33). Catalysed by 3-isopropylmalate/(R)-2-methylmalate dehydratase large subunit: leuC; 3-isopropylmalate/(R)-2-methylmalate dehydratase small subunit: leuD.
(3) (2R,3S)-3-Isopropylmalate => 4-Methyl-2-oxopentanoate. (2R,3S)-3-Isopropylmalate + NAD+ <=> (2S)-2-Isopropyl-3-oxosuccinate + NADH + H+ (R04426, EC 1.1.1.85). Catalysed by 3-isopropylmalate dehydrogenase: leuB (ROD_00811), ROD_12401. Then: 4-Methyl-2-oxopentanoate + CO2 <=> (2S)-2-Isopropyl-3-oxosuccinate (R01652). Non-enzymatic.

[Isoleucine biosynthesis, pyruvate => 2-oxobutanoate (module M00535, partly present)]
(1) Pyruvate => (R)-2-Methylmalate. Reaction R07399. No gene is listed for this step.
(2) (R)-2-Methylmalate => 2-Methylmaleate. (R)-2-Methylmalate <=> 2-Methylmaleate + H2O (R03896, EC 4.2.1.35). Catalysed by 3-isopropylmalate/(R)-2-methylmalate dehydratase large subunit: leuC; 3-isopropylmalate/(R)-2-methylmalate dehydratase small subunit: leuD.
(3) 2-Methylmaleate => D-erythro-3-Methylmalate. 2-Methylmaleate + H2O <=> D-erythro-3-Methylmalate (R03898, EC 4.2.1.35). Catalysed by 3-isopropylmalate/(R)-2-methylmalate dehydratase large subunit: leuC; 3-isopropylmalate/(R)-2-methylmalate dehydratase small subunit: leuD.
(4) D-erythro-3-Methylmalate => 2-Oxobutanoate. 2-Oxobutanoate + CO2 + NADH + H+ <=> D-erythro-3-Methylmalate + NAD+ (R00994, EC 1.1.1.85). Catalysed by 3-isopropylmalate dehydrogenase: leuB, ROD_12401.

[Further reactions]
  L-Threonine => 2-Oxobutanoate. L-Threonine <=> 2-Oxobutanoate + Ammonia (R00996, EC 4.3.1.19). Catalysed by threonine dehydratase: ilvA (ROD_39761), tdcB (ROD_47601).
  3-Methyl-2-oxobutanoic acid <=> L-Valine. L-Valine + Pyruvate <=> 3-Methyl-2-oxobutanoic acid + L-Alanine (R01215, EC 2.6.1.66). Catalysed by valine--pyruvate aminotransferase: avtA (ROD_42371); alanine-synthesizing transaminase: ROD_26921.
  L-Leucine <=> 4-Methyl-2-oxopentanoate. L-Leucine + 2-Oxoglutarate <=> 4-Methyl-2-oxopentanoate + L-Glutamate (R01090, EC 2.6.1.42). Catalysed by branched-chain amino acid aminotransferase: ilvE.

[Modules complete in this genome]
  Valine/isoleucine biosynthesis, pyruvate => valine / 2-oxobutanoate => isoleucine (M00019)
  Isoleucine biosynthesis, threonine => 2-oxobutanoate => isoleucine (M00570)
  Leucine biosynthesis, 2-oxoisovalerate => 2-oxoisocaproate (M00432)
